# RNA biosynthesis > transcriptional regulation > WRKY transcription factor activity > regulatory protein  (VQ) of WRKY activity

Organism: Beta vulgaris subsp. vulgaris
Source: MapMan bin assignment (MapMan store resource 534)

Genes assigned to this bin (4):
- bv1_008600_pnap
- bv5_105910_iekc
- bv7_177420_qnsu
- bv8_183030_maze

Identifier: 15.5.22.2
Parent bin: RNA biosynthesis > transcriptional regulation > WRKY transcription factor activity
